MapMan bin: Protein homeostasis > autophagy > phagophore expansion > ATG12-ATG5-ATG16 conjugation system > regulatory factor (ATG5)
Species: Schrenkiella parvula
Database: MapMan bin assignment (PLAZA 5.0)
Identifier: 19.3.3.3.2
Parent bin: Protein homeostasis > autophagy > phagophore expansion > ATG12-ATG5-ATG16 conjugation system

Genes assigned to this bin (1):
- Sp6g26940
